TRNA-queuosine biosynthesis in Cohnella fermenti

Class: tRNA modification. Proteins placed by automatic annotation (unreviewed entries).

Member: tRNA-guanosine(34) preQ1 transglycosylase (EC 2.4.2.29). Genes: tgt (E6C55_03850, A0A4S4C855)
  7-aminomethyl-7-carbaguanine + guanosine(34) in tRNA = 7-aminomethyl-7-carbaguanosine(34) in tRNA + guanine [RHEA:24104]
Member: S-adenosylmethionine:tRNA ribosyltransferase-isomerase (EC 2.4.99.17). Genes: queA (E6C55_03845, A0A4V3WGC8)
  7-aminomethyl-7-carbaguanosine(34) in tRNA + S-adenosyl-L-methionine = epoxyqueuosine(34) in tRNA + adenine + L-methionine + 2 H(+) [RHEA:32155]
Member: epoxyqueuosine reductase (EC 1.17.99.6). Genes: queG (E6C55_32380, A0A4S4BEN9)
  epoxyqueuosine(34) in tRNA + AH2 = queuosine(34) in tRNA + A + H2O [RHEA:32159]
